A KEGG organism pathway
Organism: Dasypus novemcinctus (nine-banded armadillo) (Eukaryotes > Animals > Mammals > other Eutheria)
Genes are placed on KEGG's reference pathway by orthology. The organism may not use every step.

[Genes]
PRPF19 (101411635): pre-mRNA-processing factor 19 [K10599; EC 2.3.2.27]
NEDD4L (101411641): E3 ubiquitin-protein ligase NEDD4-like isoform X2 [K13305; EC 2.3.2.26]
CDC26 (101411867): anaphase-promoting complex subunit CDC26 isoform X3 [K03359]
SKP1 (101411899): S-phase kinase-associated protein 1 [K03094]
UBE4A (101412024): ubiquitin conjugation factor E4 A [K10596; EC 2.3.2.27]
DDB2 (101412187): LOW QUALITY PROTEIN: DNA damage-binding protein 2 [K10140]
101412320: ubiquitin B/C [K08770]
CBLC (101412407): E3 ubiquitin-protein ligase CBL-C [K22518; EC 2.3.2.27]
FZR1 (101412803): fizzy-related protein homolog [K03364]
RHOBTB2 (101413074): rho-related BTB domain-containing protein 2 [K07868]
NHLRC1 (101413175): E3 ubiquitin-protein ligase NHLRC1 [K10602; EC 2.3.2.27]
CDC23 (101413410): cell division cycle protein 23 homolog [K03355]
PIAS1 (101414011): E3 SUMO-protein ligase PIAS1 [K04706; EC 2.3.2.-]
UBE2D2 (101414395): ubiquitin-conjugating enzyme E2 D2 [K06689; EC 2.3.2.23]
UBE3A (101414539): ubiquitin-protein ligase E3A isoform X1 [K10587; EC 2.3.2.26]
PIAS4 (101414615): E3 SUMO-protein ligase PIAS4 [K16065; EC 2.3.2.27]
RHOBTB1 (101414655): rho-related BTB domain-containing protein 1 isoform X1 [K07868]
PML (101415116): protein PML isoform X1 [K10054; EC 2.3.2.-]
ELOC (101415135): elongin-C [K03872]
FBXO4 (101415173): F-box only protein 4 [K10291]
CUL1 (101415205): LOW QUALITY PROTEIN: cullin-1 [K03347]
UBC (101415901): polyubiquitin-C [K08770]
ANAPC15 (101416412): anaphase-promoting complex subunit 15 isoform X1 [K25228]
UBE2W (101416427): ubiquitin-conjugating enzyme E2 W isoform X1 [K10688; EC 2.3.2.23, 2.3.2.25]
CUL5 (101417239): cullin-5 [K10612]
UBE2L3 (101417781): ubiquitin-conjugating enzyme E2 L3 isoform X1 [K04552; EC 2.3.2.23]
CBL (101417843): E3 ubiquitin-protein ligase CBL isoform X1 [K04707; EC 2.3.2.27]
UBE3B (101418012): ubiquitin-protein ligase E3B isoform X1 [K10588; EC 2.3.2.26]
UBE2Z (101418109): ubiquitin-conjugating enzyme E2 Z [K10585; EC 2.3.2.23]
ANAPC7 (101418436): LOW QUALITY PROTEIN: anaphase-promoting complex subunit 7 [K03354]
MDM2 (101418463): E3 ubiquitin-protein ligase Mdm2 isoform X1 [K06643; EC 2.3.2.27]
CBLB (101418752): E3 ubiquitin-protein ligase CBL-B isoform X2 [K22517; EC 2.3.2.27]
UBE2R2 (101418765): ubiquitin-conjugating enzyme E2 R2 [K02207; EC 2.3.2.23]
SOCS1 (101419050): suppressor of cytokine signaling 1 [K04694]
CUL4A (101419127): cullin-4A [K10609]
TRIP12 (101419751): E3 ubiquitin-protein ligase TRIP12 [K10590; EC 2.3.2.26]
STUB1 (101419852): E3 ubiquitin-protein ligase CHIP isoform X1 [K09561; EC 2.3.2.27]
ANAPC16 (101419876): anaphase-promoting complex subunit 16 [K25229]
NEDD4 (101420729): E3 ubiquitin-protein ligase NEDD4 [K10591; EC 2.3.2.26]
KLHL9 (101421060): kelch-like protein 9 [K10447]
CUL2 (101421380): cullin-2 isoform X1 [K03870]
AIRE (101421514): LOW QUALITY PROTEIN: autoimmune regulator [K10603]
SIAH1 (101422302): E3 ubiquitin-protein ligase SIAH1 isoform X1 [K04506; EC 2.3.2.27]
UBE2Q1 (101422559): ubiquitin-conjugating enzyme E2 Q1 [K10582; EC 2.3.2.23]
UBE2S (101423262): ubiquitin-conjugating enzyme E2 S [K10583; EC 2.3.2.23]
UBR5 (101424014): E3 ubiquitin-protein ligase UBR5 [K10593; EC 2.3.2.26]
UBE2O (101424570): (E3-independent) E2 ubiquitin-conjugating enzyme [K10581; EC 2.3.2.24]
101425186: ubiquitin B/C [K08770]
HUWE1 (101425406): LOW QUALITY PROTEIN: E3 ubiquitin-protein ligase HUWE1 [K10592; EC 2.3.2.26]
TRIM37 (101425438): E3 ubiquitin-protein ligase TRIM37 [K10608; EC 2.3.2.27]
HERC2 (101425696): E3 ubiquitin-protein ligase HERC2 [K10595; EC 2.3.2.26]
MID1 (101425840): E3 ubiquitin-protein ligase Midline-1 isoform X1 [K08285; EC 2.3.2.27]
HERC4 (101426502): probable E3 ubiquitin-protein ligase HERC4 isoform X1 [K10615; EC 2.3.2.26]
CUL4B (101427006): cullin-4B [K10609]
UBE2C (101427228): LOW QUALITY PROTEIN: ubiquitin-conjugating enzyme E2 C [K06688; EC 2.3.2.23]
MGRN1 (101427524): E3 ubiquitin-protein ligase MGRN1 isoform X1 [K10604; EC 2.3.2.27]
BIRC3 (101427801): baculoviral IAP repeat-containing protein 3 [K16060]
UBE2F (101428003): NEDD8-conjugating enzyme UBE2F isoform X1 [K10687; EC 2.3.2.34]
PIAS2 (101428084): LOW QUALITY PROTEIN: E3 SUMO-protein ligase PIAS2 [K16063; EC 2.3.2.-]
101428234: baculoviral IAP repeat-containing protein 2/3 [K16060]
FANCL (101428397): E3 ubiquitin-protein ligase FANCL isoform X1 [K10606; EC 2.3.2.27]
KEAP1 (101429094): LOW QUALITY PROTEIN: kelch-like ECH-associated protein 1 [K10456]
UBA3 (101429109): NEDD8-activating enzyme E1 catalytic subunit isoform X2 [K10686; EC 6.2.1.64]
BRCA1 (101429125): breast cancer type 1 susceptibility protein isoform X1 [K10605; EC 2.3.2.27]
WWP1 (101429327): NEDD4-like E3 ubiquitin-protein ligase WWP1 isoform X2 [K05633; EC 2.3.2.26]
CDC20 (101429422): cell division cycle protein 20 homolog [K03363]
RNF7 (101429475): RING-box protein 2 isoform X1 [K10611]
CDC16 (101429531): cell division cycle protein 16 homolog [K03353]
UBE2D3 (101429606): ubiquitin-conjugating enzyme E2 D3 isoform X2 [K06689; EC 2.3.2.23]
FBXW11 (101429650): F-box/WD repeat-containing protein 11 [K03362]
RCHY1 (101429895): RING finger and CHY zinc finger domain-containing protein 1 [K10144; EC 2.3.2.27]
101429945: ubiquitin-small subunit ribosomal protein S27Ae [K02977]
HERC1 (101430135): probable E3 ubiquitin-protein ligase HERC1 isoform X1 [K10594; EC 2.3.2.26]
101430401: ubiquitin-large subunit ribosomal protein L40e [K02927]
ITCH (101430618): E3 ubiquitin-protein ligase Itchy homolog isoform X1 [K05632; EC 2.3.2.26]
PPIL2 (101431003): peptidyl-prolyl cis-trans isomerase-like 2 [K10598; EC 5.2.1.8]
UBOX5 (101431131): RING finger protein 37 [K10600; EC 2.3.2.27]
UBE2I (101431149): SUMO-conjugating enzyme UBC9 [K10577]
UBB (101432131): polyubiquitin-B [K08770]
UBE4B (101433261): ubiquitin conjugation factor E4 B isoform X1 [K10597; EC 2.3.2.27]
ANAPC10 (101433274): anaphase-promoting complex subunit 10 [K03357]
UBE3C (101433566): ubiquitin-protein ligase E3C isoform X1 [K10589; EC 2.3.2.26]
101433896: ubiquitin-large subunit ribosomal protein L40e [K02927]
RPS27A (101434303): ubiquitin-40S ribosomal protein S27a [K02977]
101434452: ubiquitin-large subunit ribosomal protein L40e [K02927]
SAE1 (101434601): SUMO-activating enzyme subunit 1 isoform X1 [K10684; EC 6.2.1.45]
UBE2G2 (101435023): ubiquitin-conjugating enzyme E2 G2 [K04555; EC 2.3.2.23]
UBE2M (101435281): NEDD8-conjugating enzyme Ubc12 [K10579; EC 2.3.2.34]
101435506: ubiquitin-large subunit ribosomal protein L40e [K02927]
XIAP (101435770): E3 ubiquitin-protein ligase XIAP [K04725; EC 2.3.2.27]
CUL7 (101435818): LOW QUALITY PROTEIN: cullin-7 [K10613]
101436238: ubiquitin-conjugating enzyme E2 F [K10687; EC 2.3.2.34]
KLHL13 (101436408): kelch-like protein 13 isoform X1 [K10447]
UBA6 (101436910): ubiquitin-like modifier-activating enzyme 6 [K10699; EC 6.2.1.45]
TRIM32 (101437149): E3 ubiquitin-protein ligase TRIM32 [K10607; EC 2.3.2.27]
CDC27 (101437302): cell division cycle protein 27 homolog isoform X1 [K03350]
UBE2L6 (101437368): ubiquitin/ISG15-conjugating enzyme E2 L6 [K04553; EC 2.3.2.23]
101437683: S-phase kinase-associated protein 1 [K03094]
UBE2E3 (101437709): ubiquitin-conjugating enzyme E2 E3 [K20217; EC 2.3.2.23]
UBA7 (101438368): ubiquitin-like modifier-activating enzyme 7 [K10698; EC 6.2.1.45]
TRAF6 (101438500): TNF receptor-associated factor 6 [K03175; EC 2.3.2.27]
CUL3 (101438684): cullin-3 [K03869]
SMURF1 (101439273): E3 ubiquitin-protein ligase SMURF1 [K04678; EC 2.3.2.26]
ANAPC13 (101439717): anaphase-promoting complex subunit 13 [K12456]
SKP2 (101439951): S-phase kinase-associated protein 2 isoform X1 [K03875]
SMURF2 (101439956): E3 ubiquitin-protein ligase SMURF2 isoform X1 [K04678; EC 2.3.2.26]
UBE2D1 (101439968): ubiquitin-conjugating enzyme E2 D1 isoform X2 [K06689; EC 2.3.2.23]
ERCC8 (101440415): DNA excision repair protein ERCC-8 isoform X1 [K10570]
UBE2A (101440475): ubiquitin-conjugating enzyme E2 A [K10573; EC 2.3.2.23]
ANAPC2 (101440679): anaphase-promoting complex subunit 2 [K03349]
PRKN (101440790): E3 ubiquitin-protein ligase parkin [K04556; EC 2.3.2.31]
101440826: ubiquitin-conjugating enzyme E2 N-like [K10580; EC 2.3.2.23]
UBE2H (101441320): ubiquitin-conjugating enzyme E2 H isoform X1 [K10576; EC 2.3.2.23]
SOCS3 (101441447): suppressor of cytokine signaling 3 [K04696]
BTRC (101441891): F-box/WD repeat-containing protein 1A isoform X1 [K03362]
UBE2J2 (101441957): ubiquitin-conjugating enzyme E2 J2 [K04554; EC 2.3.2.23]
COP1 (101442615): E3 ubiquitin-protein ligase RFWD2 isoform X1 [K10143; EC 2.3.2.27]
FBXW7 (101443011): F-box/WD repeat-containing protein 7 isoform X2 [K10260]
PIAS3 (101443099): E3 SUMO-protein ligase PIAS3 isoform X1 [K16064; EC 2.3.2.-]
101443555: ubiquitin-conjugating enzyme E2 W [K10688; EC 2.3.2.23, 2.3.2.25]
UBE2N (101443691): ubiquitin-conjugating enzyme E2 N [K10580; EC 2.3.2.23]
WWP2 (101443738): NEDD4-like E3 ubiquitin-protein ligase WWP2 isoform X1 [K05630; EC 2.3.2.26]
RBX1 (101444027): E3 ubiquitin-protein ligase RBX1 [K03868; EC 2.3.2.32]
FBXO2 (101444172): F-box only protein 2 [K10099]
UBE2E2 (101444538): ubiquitin-conjugating enzyme E2 E2 isoform X1 [K20217; EC 2.3.2.23]
ANAPC4 (101444584): anaphase-promoting complex subunit 4 [K03351]
FBXW8 (101444710): F-box/WD repeat-containing protein 8 [K10264]
HERC3 (101444750): probable E3 ubiquitin-protein ligase HERC3 isoform X1 [K10614; EC 2.3.2.26]
ELOB (101444861): elongin-B [K03873]
SYVN1 (101444896): E3 ubiquitin-protein ligase synoviolin isoform X1 [K10601; EC 2.3.2.27]
DDB1 (101444960): DNA damage-binding protein 1 [K10610]
UBE2U (101445238): ubiquitin-conjugating enzyme E2 U isoform X2 [K10584; EC 2.3.2.23]
BIRC6 (101445554): baculoviral IAP repeat-containing protein 6 [K10586; EC 2.3.2.23]
ANAPC1 (101445592): anaphase-promoting complex subunit 1 [K03348]
UBA2 (101446437): SUMO-activating enzyme subunit 2 isoform X1 [K10685; EC 6.2.1.45]
UBE2K (101446517): ubiquitin-conjugating enzyme E2 K isoform X1 [K04649; EC 2.3.2.23]
MAP3K1 (101446968): mitogen-activated protein kinase kinase kinase 1 isoform X1 [K04416; EC 2.7.11.25]
UBE2Q2 (101447179): ubiquitin-conjugating enzyme E2 Q2 [K10582; EC 2.3.2.23]
UBA1 (101447210): ubiquitin-like modifier-activating enzyme 1 isoform X1 [K03178; EC 6.2.1.45]
UBE2E1 (101447215): ubiquitin-conjugating enzyme E2 E1 isoform X1 [K20217; EC 2.3.2.23]
DET1 (101447288): DET1 homolog isoform X1 [K10571]
UBE2B (101447405): ubiquitin-conjugating enzyme E2 B [K10574; EC 2.3.2.23]
UBE2J1 (101447642): ubiquitin-conjugating enzyme E2 J1 [K10578; EC 2.3.2.23]
ANAPC5 (101447966): anaphase-promoting complex subunit 5 isoform X1 [K03352]
111759830: ubiquitin-large subunit ribosomal protein L40e [K02927]
UBE2G1 (111760124): LOW QUALITY PROTEIN: ubiquitin-conjugating enzyme E2 G1 [K10575; EC 2.3.2.23]
111764391: ubiquitin-conjugating enzyme E2 D [K06689; EC 2.3.2.23]

The pathway described above: Ubiquitin mediated proteolysis - Dasypus novemcinctus (nine-banded armadillo)
KEGG pathway dnm04120
Class: Genetic Information Processing > Folding, sorting and degradation

Protein ubiquitination plays an important role in eukaryotic cellular processes. It mainly functions as a signal for 26S proteasome dependent protein degradation. The addition of ubiquitin to proteins being degraded is performed by a reaction cascade consisting of three enzymes, named E1 (ubiquitin activating enzyme), E2 (ubiquitin conjugating enzyme), and E3 (ubiquitin ligase). Each E3 has specificity to its substrate, or proteins to be targeted by ubiquitination. Many E3s are discovered in eukaryotes and they are classified into four types: HECT type, U-box type, single RING-finger type, and multi-subunit RING-finger type. Multi-subunit RING-finger E3s are exemplified by cullin-Rbx E3s and APC/C. They consist of a RING-finger-containing subunit (RBX1 or RBX2) that functions to bind E2s, a scaffold-like cullin molecule, adaptor proteins, and a target recognizing subunit that binds substrates.

[Related pathways]
Proteasome
